Organism: Capsicum annuum
Source: CannuumCyc enzyme list, placed on PMN pathways by enzyme name (computationally predicted pathway/genome database)

Reaction steps:
1. a tetrahydrofolate + n-1 H2O => 5,6,7,8-tetrahydrofolate + n-1 L-glutamate (EC 3.4.19.9)
   enzyme: Folatepolyglutamate(n), encoded by CA10g01790, CA07g16860

Genes (2): CA10g01790, CA07g16860

This is the pathway glutamate removal from folates

Identifier: PWY-2161B
Pathway class: Folate Biosynthesis
Evidence in the reference record: computational

Summary (from the reference record of this pathway):
General Background Folates are required in a variety of reactions (known as one-carbon metabolism) in both bacterial and mammalian tissues, where they act as carriers of one-carbon units in various oxidation states. These one-carbon units are utilized in the biosynthesis of various cellular components, including glycine, methionine, formylmethionine, thymidylate, pantothenate and purine nucleotides. During folate biosynthesis the enzyme EC 6.3.2.12, dihydrofolate synthase, adds an L-glutamate residue to 7,8-dihydropteroate, resulting in 7,8-dihydrofolate monoglutamate, also known as H2PteGlu1. This molecule in turn is reduced by dihydrofolate reductase to tetrahydropteroyl mono-L-glutamate (tetrahydrofolate, H4PteGlu1, or THF) (see superpathway of tetrahydrofolate biosynthesis and salvage). THF can then be converted to several other folate molecules [PMID 11501996] (see folate transformations I). However, most folate molecules are further modified in cells by successive additions of L-glutamate residues, forming folate polyglutamates (or folylpoly-γ-glutamates) (see folate polyglutamylation). Most of the glutamate residues are added by γ-carboxy-linked polyglutamylation via an amide linkage to the γ-carboxylate group of the folate or folate derivative. Since these isopeptide bonds are different from the more common α-carboxyl-linked amide bonds, they are not hydrolyzed by most peptidases or proteases. About This Pathway As vertebrates are not able to synthesize folate in vivo, they are absolutely dependent on nutritional sources, making folate a vitamin. Food folates exist mainly as the polyglutamylated forms N5-methyl-tetrahydrofolate (N5-methyl-H4PteGlun) and N10-formyl-tetrahydrofolate (N10-formyl-H4PteGlun) [PMID 405403]. In animals, during the absorption of food folates, which are usually polyglutamylated, the folate derivatives are hydrolyzed to a mono-glutamate level prior to transport by the enzyme EC 3.4.19.9, γ-glutamyl hydrolase. The monoglutamylated forms are then metabolized within the enterocyte into N5-methyl-tetrahydropteroyl mono-L-glutamate. This monoglutamyl folate coenzyme is the plasma form of the vitamin [PMID 13906633, 2736319], and is transported to peripheral tissues where it is demethylated by the vitamin B12-dependent EC 2.1.1.13, methionine synthase, to monoglutamyl tetrahydrofolate (H4PteGlu1). γ-Glutamyl hydrolases were characterized from multiple sources, and exhibit either endo- or exopeptidase activity, depending on the organism and tissue of origin [PMID 6547136]. In mammals they are often lysosomal with an acidic pH optimum [PMID 2174100]. The enzyme is often sulfhydryl and zinc dependent [PMID 2867095, 2341911], may be heavily glycosylated [PMID 1150668, 8343522], and has molecular mass between 50 and 150 kDa.
